CDP-diacylglycerol biosynthesis in Buttiauxella warmboldiae

Class: Phospholipid metabolism. Proteins placed by automatic annotation (unreviewed entries).

Sub-pathway: CDP-diacylglycerol from sn-glycerol 3-phosphate
Step 1 of 3: glycerol-3-phosphate 1-O-acyltransferase (EC 2.3.1.15). Genes: plsB (EHN07_11755, A0A3N5DME4)
  sn-glycerol 3-phosphate + an acyl-CoA = a 1-acyl-sn-glycero-3-phosphate + CoA [RHEA:15325]
Step 2 of 3: 1-acylglycerol-3-phosphate O-acyltransferase (EC 2.3.1.51). Genes: EHN07_01245 (A0A3N5EG27)
  a 1-acyl-sn-glycero-3-phosphate + an acyl-CoA = a 1,2-diacyl-sn-glycero-3-phosphate + CoA [RHEA:19709]
Step 3 of 3: phosphatidate cytidylyltransferase (EC 2.7.7.41). Genes: EHN07_13725 (A0A3N5E5T8)
  a 1,2-diacyl-sn-glycero-3-phosphate + CTP + H(+) = a CDP-1,2-diacyl-sn-glycerol + diphosphate [RHEA:16229]
